A KEGG organism pathway
Organism: Monoraphidium neglectum (Eukaryotes > Plants > Green algae > Chlorophyceae)
Genes are placed on KEGG's reference pathway by orthology. The organism may not use every step.

## Reactions
- Cycloartenol => 24-Methylidenecycloartanol. Cycloartenol + S-Adenosyl-L-methionine <=> 24-Methylidenecycloartanol + S-Adenosyl-L-homocysteine (R07481, EC 2.1.1.41). Catalysed by sterol 24-C-methyltransferase: MNEG_11110.
- 4alpha-Methylfecosterol <=> 24-Methylenelophenol (R07484, EC 5.3.3.5). Catalysed by cholestenol Delta-isomerase: MNEG_8628.
- 24-Methylenelophenol => 24-Ethylidenelophenol. S-Adenosyl-L-methionine + 24-Methylenelophenol <=> S-Adenosyl-L-homocysteine + 24-Ethylidenelophenol (R05776, EC 2.1.1.143). Catalysed by 24-methylenesterol C-methyltransferase: MNEG_16695.
- Delta7-Avenasterol => 5-Dehydroavenasterol. Delta7-Avenasterol + 2 Ferrocytochrome b5 + Oxygen + 2 H+ <=> 5-Dehydroavenasterol + 2 Ferricytochrome b5 + 2 H2O (R07486, EC 1.14.19.20). Catalysed by Delta7-sterol 5-desaturase: MNEG_2125, MNEG_3915.
- Episterol => 5-Dehydroepisterol. Episterol + 2 Ferrocytochrome b5 + Oxygen + 2 H+ <=> 5-Dehydroepisterol + 2 Ferricytochrome b5 + 2 H2O (R07491, EC 1.14.19.20). Catalysed by Delta7-sterol 5-desaturase: MNEG_2125, MNEG_3915.
- trans,trans-Farnesyl diphosphate => Presqualene diphosphate. 2 trans,trans-Farnesyl diphosphate <=> Diphosphate + Presqualene diphosphate (R00702, EC 2.5.1.21). Catalysed by farnesyl-diphosphate farnesyltransferase: MNEG_3837.
- Presqualene diphosphate => Squalene. Presqualene diphosphate + NADPH + H+ <=> Diphosphate + Squalene + NADP+ (R02872, EC 2.5.1.21). Catalysed by farnesyl-diphosphate farnesyltransferase: MNEG_3837.
- Squalene => (S)-2,3-Epoxysqualene. Squalene + Oxygen + [Reduced NADPH---hemoprotein reductase] <=> (S)-2,3-Epoxysqualene + [Oxidized NADPH---hemoprotein reductase] + H2O (R02874, EC 1.14.14.17). Catalysed by squalene monooxygenase: MNEG_6310.
- Zymosterol => Fecosterol. S-Adenosyl-L-methionine + Zymosterol <=> S-Adenosyl-L-homocysteine + Fecosterol (R04427, EC 2.1.1.41). Catalysed by sterol 24-C-methyltransferase: MNEG_11110.
- 5alpha-Cholest-8-en-3beta-ol => Lathosterol. Lathosterol <=> 5alpha-Cholest-8-en-3beta-ol (R03353, EC 5.3.3.5). Catalysed by cholestenol Delta-isomerase: MNEG_8628.
- Lathosterol => 7-Dehydrocholesterol. Lathosterol + 2 Ferrocytochrome b5 + Oxygen + 2 H+ <=> 7-Dehydrocholesterol + 2 Ferricytochrome b5 + 2 H2O (R07215, EC 1.14.19.20). Catalysed by Delta7-sterol 5-desaturase: MNEG_2125, MNEG_3915.
- Episterol => 5,7,24(28)-Ergostatrienol. Episterol + 2 Ferrocytochrome b5 + Oxygen + 2 H+ <=> 5,7,24(28)-Ergostatrienol + 2 Ferricytochrome b5 + 2 H2O (R07505). Catalysed by Delta7-sterol 5-desaturase: MNEG_2125, MNEG_3915.
- Zymosterol <=> 5alpha-Cholesta-7,24-dien-3beta-ol (R04804, EC 5.3.3.5). Catalysed by cholestenol Delta-isomerase: MNEG_8628.
- Cholesterol ester => Cholesterol. Cholesterol ester + H2O <=> Cholesterol + Fatty acid (R01462, EC 3.1.1.13). Catalysed by lysosomal acid lipase/cholesteryl ester hydrolase: MNEG_14861, MNEG_5155, MNEG_5647, MNEG_7932, MNEG_8044; TAG lipase / steryl ester hydrolase / phospholipase A2 / LPA acyltransferase: MNEG_15802.

The pathway described above: Steroid biosynthesis - Monoraphidium neglectum
KEGG pathway mng00100
Class: Metabolism > Lipid metabolism
